Pathway: Cysteine and methionine metabolism - Thermogladius calderae
KEGG pathway thg00270
Organism: Thermogladius calderae (Prokaryotes > Archaea > Thermoproteota > Thermogladius)
Genes are placed on KEGG's reference pathway by orthology. The organism may not use every step.
Class: Metabolism > Amino acid metabolism

## Methionine degradation (module M00035, complete in this genome)
Step 1: L-Methionine => S-Adenosyl-L-methionine. Orthophosphate + Diphosphate + S-Adenosyl-L-methionine <=> ATP + L-Methionine + H2O (R00177, EC 2.5.1.6). Catalysed by S-adenosylmethionine synthetase: TCELL_0021.
Step 2: S-Adenosyl-L-methionine => S-Adenosyl-L-homocysteine. S-Adenosyl-L-methionine + DNA cytosine <=> S-Adenosyl-L-homocysteine + 5-Methylcytosine in DNA (R04858, EC 2.1.1.37). Catalysed by DNA (cytosine-5)-methyltransferase 1: TCELL_0273.
Step 3: S-Adenosyl-L-homocysteine => L-Homocysteine. S-Adenosyl-L-homocysteine + H2O <=> Adenosine + L-Homocysteine (R00192, EC 3.13.2.1). Catalysed by adenosylhomocysteinase: TCELL_0269.
Step 4: L-Serine + L-Homocysteine => L-Cystathionine. L-Serine + L-Homocysteine <=> L-Cystathionine + H2O (R01290, EC 4.2.1.22). Catalysed by cysteine synthase / O-phosphoserine sulfhydrylase / cystathionine beta-synthase: TCELL_0171.

## Methionine biosynthesis, aspartate => homoserine => methionine (module M00017, partly present)
Step 1: L-Aspartate => 4-Phospho-L-aspartate. ATP + L-Aspartate <=> ADP + 4-Phospho-L-aspartate (R00480, EC 2.7.2.4). Catalysed by aspartate kinase: TCELL_0781.
Step 2: 4-Phospho-L-aspartate => L-Aspartate 4-semialdehyde. L-Aspartate 4-semialdehyde + Orthophosphate + NADP+ <=> 4-Phospho-L-aspartate + NADPH + H+ (R02291, EC 1.2.1.11). Catalysed by aspartate-semialdehyde dehydrogenase: TCELL_0780.
Step 3: L-Aspartate 4-semialdehyde <=> L-Homoserine. L-Homoserine + NAD+ <=> L-Aspartate 4-semialdehyde + NADH + H+ (R01773, EC 1.1.1.3). Catalysed by homoserine dehydrogenase: TCELL_0782. Alternatively: L-Homoserine + NADP+ <=> L-Aspartate 4-semialdehyde + NADPH + H+ (R01775, EC 1.1.1.3). Catalysed by homoserine dehydrogenase: TCELL_0782.
Step 4: L-Homoserine <=> O-Succinyl-L-homoserine. Reaction R01777. No gene is listed for this step.
Step 5: O-Succinyl-L-homoserine => L-Cystathionine. O-Succinyl-L-homoserine + L-Cysteine <=> L-Cystathionine + Succinate (R03260, EC 2.5.1.48). Catalysed by cystathionine gamma-synthase: TCELL_0779.
Step 6: From the product of step 3: L-Homoserine => O-Phospho-L-homoserine. ATP + L-Homoserine <=> ADP + O-Phospho-L-homoserine (R01771, EC 2.7.1.39). Catalysed by homoserine kinase: TCELL_0783.
Step 7: O-Phospho-L-homoserine => L-Cystathionine. Reaction R13363. No gene is listed for this step.
Step 8: L-Cystathionine => L-Homocysteine. Reaction R01286. No gene is listed for this step.
Step 9: L-Homocysteine => L-Methionine. 5-Methyltetrahydropteroyltri-L-glutamate + L-Homocysteine <=> Tetrahydropteroyltri-L-glutamate + L-Methionine (R04405, EC 2.1.1.14). Catalysed by 5-methyltetrahydropteroyltriglutamate--homocysteine methyltransferase: TCELL_0691.

## Further reactions
* S-Adenosyl-L-methionine => S-Adenosylmethioninamine. S-Adenosyl-L-methionine + H+ <=> S-Adenosylmethioninamine + CO2 (R00178, EC 4.1.1.50). Catalysed by S-adenosylmethionine decarboxylase: TCELL_1239.
* S-Adenosylmethioninamine => 5'-Methylthioadenosine. S-Adenosylmethioninamine + Putrescine <=> 5'-Methylthioadenosine + Spermidine (R01920, EC 2.5.1.16). Catalysed by spermidine synthase: TCELL_0927.
* 5'-Methylthioadenosine => S-Methyl-5-thio-D-ribose 1-phosphate. 5'-Methylthioadenosine + Orthophosphate <=> Adenine + S-Methyl-5-thio-D-ribose 1-phosphate (R01402, EC 2.4.2.28). Catalysed by 5'-methylthioadenosine phosphorylase: TCELL_1167, TCELL_0485, TCELL_1319.
* O-Acetyl-L-serine + Hydrogen sulfide => L-Cysteine. O-Acetyl-L-serine + Hydrogen sulfide <=> L-Cysteine + Acetate (R00897, EC 2.5.1.47, 2.5.1.65). Catalysed by cysteine synthase: TCELL_0652; cysteine synthase / O-phosphoserine sulfhydrylase / cystathionine beta-synthase: TCELL_0171.
* 5'-Methylthioadenosine => 5'-S-Methyl-5'-thioinosine. 5'-Methylthioadenosine + H2O <=> 5'-S-Methyl-5'-thioinosine + Ammonia (R09660, EC 3.5.4.31). Catalysed by 5-methylthioadenosine/S-adenosylhomocysteine deaminase: TCELL_1171, TCELL_1371, TCELL_0639.
* S-Inosyl-L-homocysteine => S-Adenosyl-L-homocysteine. S-Adenosyl-L-homocysteine + H2O <=> S-Inosyl-L-homocysteine + Ammonia (R00193, EC 3.5.4.28). Catalysed by 5-methylthioadenosine/S-adenosylhomocysteine deaminase: TCELL_1171, TCELL_1371, TCELL_0639.
* O-Acetyl-L-homoserine => L-Homocysteine. O-Acetyl-L-homoserine + Thiosulfate + Thioredoxin + H+ <=> L-Homocysteine + Sulfite + Thioredoxin disulfide + Acetate (R02026). Catalysed by cystathionine gamma-synthase: TCELL_0779.
* O-Acetyl-L-homoserine => L-Cystathionine. O-Acetyl-L-homoserine + L-Cysteine <=> L-Cystathionine + Acetate (R03217, EC 2.5.1.48). Catalysed by cystathionine gamma-synthase: TCELL_0779.
* O-Succinyl-L-homoserine => 2-Oxobutanoate. O-Succinyl-L-homoserine + H2O <=> 2-Oxobutanoate + Succinate + Ammonia (R00999, EC 2.5.1.48). Catalysed by cystathionine gamma-synthase: TCELL_0779.
* O-Succinyl-L-homoserine => L-Homocysteine. O-Succinyl-L-homoserine + Hydrogen sulfide <=> L-Homocysteine + Succinate (R01288, EC 2.5.1.48). Catalysed by cystathionine gamma-synthase: TCELL_0779.
* 3-Sulfino-L-alanine => 3-Sulfinylpyruvate. 3-Sulfino-L-alanine + 2-Oxoglutarate <=> 3-Sulfinylpyruvate + L-Glutamate (R02619, EC 2.6.1.1). Catalysed by aspartate aminotransferase: TCELL_1077.
* L-Cysteine <=> Mercaptopyruvate. L-Cysteine + 2-Oxoglutarate <=> Mercaptopyruvate + Glutamate (R00896, EC 2.6.1.1). Catalysed by aspartate aminotransferase: TCELL_1077.
* L-Cysteate <=> 3-Sulfopyruvate. L-Cysteate + 2-Oxoglutarate <=> 3-Sulfopyruvate + L-Glutamate (R02433, EC 2.6.1.1). Catalysed by aspartate aminotransferase: TCELL_1077.
* L-Serine => O-Phospho-L-serine. ADP + L-Serine <=> AMP + O-Phospho-L-serine (R12342, EC 2.7.1.226). Catalysed by L-serine kinase (ADP): TCELL_0807.
* 3-Phosphonooxypyruvate <=> 3-Phospho-D-glycerate. 3-Phospho-D-glycerate + NAD+ <=> 3-Phosphonooxypyruvate + NADH + H+ (R01513, EC 1.1.1.95). Catalysed by D-3-phosphoglycerate dehydrogenase / 2-oxoglutarate reductase: TCELL_0100.
* O-Phospho-L-serine => L-Cysteine. O-Phospho-L-serine + Hydrogen sulfide <=> L-Cysteine + Orthophosphate (R07274, EC 2.5.1.47, 2.5.1.65). Catalysed by cysteine synthase: TCELL_0652; cysteine synthase / O-phosphoserine sulfhydrylase / cystathionine beta-synthase: TCELL_0171.

## Modules complete in this genome
* Methionine degradation (M00035)
